S-adenosyl-L-methionine biosynthesis in Pseudidiomarina taiwanensis

Class: Amino-acid biosynthesis. Proteins placed by automatic annotation (unreviewed entries).

Sub-pathway: S-adenosyl-L-methionine from L-methionine
Step 1 of 1: methionine adenosyltransferase (EC 2.5.1.6). Genes: metK (CWI83_09490, A0A432ZCA8)
  L-methionine + ATP + H2O = S-adenosyl-L-methionine + phosphate + diphosphate [RHEA:21080]
